A KEGG organism pathway
Organism: Chryseobacterium glaciei (Prokaryotes > Bacteria > Bacteroidota > Chryseobacterium)
Genes are placed on KEGG's reference pathway by orthology. The organism may not use every step.

Interactions and regulation (reference wiring, genes placed by orthology)
- Key: -> activation, -| inhibition, => induced expression, =| repressed expression, --- binding, -+- dissociation, ..> indirect effect, -/- lost interaction, ... state change.
- A0O34_03090 [iscS] -> A0O34_08820 [TST]
- A0O34_03090 [iscS] -> A0O34_10615 [moeB]

Genes
- A0O34_03090: cysteine desulfurase [K04487; EC 2.8.1.7]
- A0O34_08820: sulfurtransferase [K01011; EC 2.8.1.1, 2.8.1.2]
- A0O34_09155: tRNA 2-thiouridine(34) synthase MnmA [K00566; EC 2.8.1.13]
- A0O34_10615: thiamine biosynthesis protein ThiF [K21029; EC 2.7.7.80]
- A0O34_10580: thiamine biosynthesis protein ThiS [K03154]

This pathway is Sulfur relay system - Chryseobacterium glaciei.
KEGG pathway chh04122
Class: Genetic Information Processing > Folding, sorting and degradation
